Pathway: RNA degradation - Streptococcus canis
KEGG pathway scai03018
Organism: Streptococcus canis (Prokaryotes > Bacteria > Bacilli > Streptococcus)
Projected from a reference pathway through KEGG orthologs, so not all of it need apply to this organism.
Class: Genetic Information Processing > Folding, sorting and degradation

The correct processing, quality control and turnover of cellular RNA molecules are critical to many aspects in the expression of genetic information. In eukaryotes, two major pathways of mRNA decay exist and both pathways are initiated by poly(A) shortening of the mRNA. In the 5' to 3' pathway, this is followed by decapping which then permits the 5' to 3' exonucleolytic degradation of transcripts. In the 3' to 5' pathway, the exosome, a large multisubunit complex, plays a key role. The exosome exists in archaeal cells, too. In bacteria, endoribonuclease E, a key enzyme involved in RNA decay and processing, organizes a protein complex called degradosome. RNase E or R interacts with the phosphate-dependent exoribonuclease polynucleotide phosphorylase, DEAD-box helicases, and additional factors in the RNA-degrading complex.

## Genes
- eno (NCTC12191_01936): Enolase [K01689; EC 4.2.1.11]
- pnp (NCTC12191_00285): polynucleotide phosphorylase/polyadenylase [K00962; EC 2.7.7.8]
- rnr (NCTC12191_00039): ribonuclease R [K12573; EC 3.1.13.1]
- cshA (NCTC12191_01285): DEAD-box ATP-dependent RNA helicase CshA [K05592; EC 5.6.2.7]
- rny (NCTC12191_01113): phosphohydrolase [K18682; EC 3.1.-.-]
- rnjA (NCTC12191_00863): metallo-beta-lactamase superfamily protein,putative mRNA degradation ribonucleases J1/J2 [K12574; EC 3.1.-.-]
- NCTC12191_01443: Zn-dependent hydrolase [K12574; EC 3.1.-.-]
- pfkA (NCTC12191_01754): 6-phosphofructokinase [K00850; EC 2.7.1.11]
- dnaK (NCTC12191_01010): molecular chaperone DnaK [K04043]
- groEL (NCTC12191_00751): molecular chaperone GroEL [K04077; EC 5.6.1.7]
